5-methoxycarbonylmethyl-2-thiouridine-tRNA biosynthesis in Asarcornis scutulata

Class: tRNA modification. Proteins placed by automatic annotation (unreviewed entries).

Member: tRNA carboxymethyluridine synthase (EC 2.3.1.311). Genes: Elp3 (ASASCU_R14901, A0A7K7L8H2)
  uridine(34) in tRNA + acetyl-CoA + S-adenosyl-L-methionine + H2O = 5-(carboxymethyl)uridine(34) in tRNA + 5'-deoxyadenosine + L-methionine + CoA + 2 H(+) [RHEA:61020]
Other members. Genes: Urm1 (ASASCU_R08191, A0A7K7KPA4), Elp4 (ASASCU_R13036, A0A7K7KPH8), Elp6 (ASASCU_R09559, A0A7K7L775), Elp2 (ASASCU_R15213, A0A7K7LD66), Elp1 (ASASCU_R01384, A0A7K7LKJ5)
